Protoporphyrin-IX biosynthesis in Brevibacillus panacihumi W25

Class: Porphyrin-containing compound metabolism. Proteins placed by automatic annotation (unreviewed entries).

Sub-pathway: 5-aminolevulinate from L-glutamyl-tRNA(Glu)
Step 1 of 2: glutamyl-tRNA reductase (EC 1.2.1.70). Genes: hemA (T458_04795, V6MDK9)
  (S)-4-amino-5-oxopentanoate + tRNA(Glu) + NADP(+) = L-glutamyl-tRNA(Glu) + NADPH + H(+) [RHEA:12344]
Step 2 of 2: glutamate-1-semialdehyde 2,1-aminomutase (EC 5.4.3.8). Genes: hemL (T458_11185, V6MAW8), hemL (T458_04770, V6MDK4)
  (S)-4-amino-5-oxopentanoate = 5-aminolevulinate [RHEA:14265]

Sub-pathway: coproporphyrinogen-III from 5-aminolevulinate
Step 1 of 4: porphobilinogen synthase (EC 4.2.1.24). Genes: T458_04775 (V6MEF0)
  2 5-aminolevulinate = porphobilinogen + 2 H2O + H(+) [RHEA:24064]
Step 4 of 4: uroporphyrinogen decarboxylase (EC 4.1.1.37). Genes: hemE (T458_04705, V6MFC0)
  uroporphyrinogen III + 4 H(+) = coproporphyrinogen III + 4 CO2 [RHEA:19865]
